Inflammatory bowel disease - Macaca mulatta (rhesus monkey)
KEGG pathway mcc05321
Organism: Macaca mulatta (rhesus monkey) (Eukaryotes > Animals > Mammals > Primates)
The steps and any description are KEGG's general ones. This genome's genes are matched to them by orthology.
Class: Human Diseases > Immune disease

Inflammatory bowel disease (IBD), which includes Crohn disease (CD) and ulcerative colitis (UC), is characterized by chronic inflammation of the gastrointestinal tract due to environmental and genetic factors, infectious microbes, and the dysregulated immune system. Although many environmental factors (for example, geographic locations, smoking, etc.) affect the development of IBD, the most crucial might be the luminal (external) environment of the epithelial cells. There are pathogens that are found in increasing frequency in IBD. The microbial components such as flagellin, peptidoglycan, and lipopolysaccharide are recognized by receptors such as toll-like receptors (TLRs) and nucleotide-binding oligomerization domain (NOD) proteins, and also by antigen-presenting cells (APCs) in genetically susceptible host. The TLR recognition triggers the activation of NF-kappaB, leading to an inflammatory response. APC-expressed gene NOD2 has been associated with Crohn disease. In case of mutations of NOD2, negative regulation of IL-12 production is reduced with the stimulation of muramyl dipeptide (MDP), leading to CD. In addition, the APC mediates the differentiation of naive T cells into effector T cells (Th1, Th17, Th2) and natural killer T (NKT) cells. Th1 and Th17 cells produce high levels of IFN-gamma and IL-17, -22, respectively, both of which promote CD. In contrast, Th2 cells produce IL-4, -5, -10, which together with IL-13 from NKT induce UC.

[Interactions and regulation (reference wiring, genes placed by orthology)]
  Key: -> activation, -| inhibition, => induced expression, =| repressed expression, --- binding, -+- dissociation, ..> indirect effect, -/- lost interaction, ... state change.
  TLR5 -> NFKB1/RELA
  NFKB1/RELA => TNF
  TLR2 -> NFKB1/RELA
  TLR4 -> NFKB1/RELA
  IFNG -> IFNGR1/IFNGR2
  IFNGR1/IFNGR2 -> STAT1
  STAT1 => TBX21
  TBX21 -| IL4; IL5 (expression)
  TBX21 => IL12RB2
  IL12RB2 -> STAT4
  IL12RB2 => IL18R1/IL18RAP (indirect effect)
  STAT4 => IL2
  IL18R1/IL18RAP -> JUN; NFKB1/RELA (indirect effect)
  JUN => IFNG
  NFKB1/RELA => IFNG
  IL18 -> IL18R1/IL18RAP
  NFKB1/RELA => IL12A/IL12B
  IL12A/IL12B -> IL12RB2; IL12RB1
  IL12RB1 -> STAT4
  IL12RB1 => IL18R1/IL18RAP (indirect effect)
  MAMU-DRA group (MAMU-DRA, MAMU-DRB5, 100428435 [MHC2], MAMU-DMB, 106997902 [MHC2], 114669810 [MHC2], 114675357 [MHC2], MAMU-DRB1, MAMU-DQB1, MAMU-DOB, MAMU-DMA, MAMU-DOA, MAMU-DPB, MAMU-DPA, MAMU-DQA1) -> 710149 [TRAV] group (710149 [TRAV], 696306 [TRBV], 697904 [TRBV], 698785 [TRBV], 703029 [TRBV])
  TGFB1/TGFB2/TGFB3 -> SMAD2/SMAD3 (indirect effect)
  IL6 -> STAT3 (indirect effect)
  STAT3 => IL21
  IL21 -> IL21R
  IL21R -> STAT3
  STAT3 -> IL23R (indirect effect)
  IL23R -> STAT3
  STAT3 => RORC; RORA
  RORA => IL17A/IL17F; IL22
  RORC => IL17A/IL17F; IL22
  FOXP3 -| RORC
  IL23A -> IL23R; IL12RB1
  IL12RB1 -> STAT3
  IL4 -> IL4R; IL2RG
  IL2RG -> STAT6
  STAT6 => GATA3; IL10
  GATA3 => IL4 (indirect effect)
  GATA3 => IL5; IL13
  GATA3 -| IFNG (indirect effect)
  IL4R -> STAT6
  MAF => IL4
  NFATC1 group (NFATC1, NFATC3, NFAT5, NFATC2, NFATC4) => IL4
  TGFB1/TGFB2/TGFB3 -> FOXP3 (indirect effect)

[Genes]
  NFKB1 (710324): nuclear factor NF-kappa-B p105 subunit [K02580]
  TNF (715467): tumor necrosis factor [K03156]
  IL1A (700193): interleukin-1 alpha precursor [K04383]
  NFATC1 (698089): nuclear factor of activated T-cells, cytoplasmic 1 isoform X2 [K04446]
  NFATC3 (702390): nuclear factor of activated T-cells, cytoplasmic 3 isoform X2 [K04446]
  NFAT5 (705518): nuclear factor of activated T-cells 5, tonicity-responsive [K04446]
  NFATC2 (710601): nuclear factor of activated T-cells, cytoplasmic 2 isoform X1 [K04446]
  NFATC4 (714785): nuclear factor of activated T-cells, cytoplasmic 4 isoform X2 [K04446]
  JUN (716452): transcription factor AP-1 [K04448]
  SMAD2 (697581): mothers against decapentaplegic homolog 2 [K04500]
  IL1B (704701): interleukin-1 beta precursor [K04519]
  IFNG (574282): interferon gamma precursor [K04687]
  STAT3 (574128): signal transducer and activator of transcription 3 isoform X1 [K04692]
  RELA (715919): transcription factor p65 isoform X1 [K04735]
  IL12RB1 (574199): interleukin-12 receptor subunit beta-1 [K05063]
  IL12RB2 (700677): interleukin-12 receptor subunit beta-2 [K05064]
  IL23R (700440): interleukin-23 receptor [K05065]
  IL2RG (641338): cytokine receptor common subunit gamma precursor [K05070]
  IL4R (705404): interleukin-4 receptor subunit alpha isoform X2 [K05071]
  IL21R (705759): interleukin-21 receptor [K05075]
  IFNGR1 (100423877): interferon gamma receptor 1 precursor [K05132]
  IFNGR2 (699489): interferon gamma receptor 2 [K05133]
  IL18R1 (100426588): interleukin-18 receptor 1 isoform X1 [K05173]
  IL18RAP (712046): interleukin-18 receptor accessory protein [K05174]
  IL6 (705819): interleukin-6 precursor [K05405]
  IL12A (703205): interleukin-12 subunit alpha [K05406]
  IL12B (694747): interleukin-12 subunit beta precursor [K05425]
  IL23A (712627): interleukin-23 subunit alpha precursor [K05426]
  IL5 (710622): interleukin-5 precursor [K05428]
  IL2 (708017): interleukin-2 precursor [K05429]
  IL4 (574281): interleukin-4 precursor [K05430]
  IL21 (708125): interleukin-21 precursor [K05434]
  IL13 (574325): interleukin-13 precursor [K05435]
  IL10 (694931): interleukin-10 precursor [K05443]
  IL22 (718047): interleukin-22 precursor [K05445]
  IL18 (574151): interleukin-18 [K05482]
  IL17A (708123): interleukin-17A [K05489]
  IL17F (708220): interleukin-17F precursor [K05494]
  MAMU-DRA (100187587): mamu class II histocompatibility antigen, DR alpha chain precursor [K06752]
  MAMU-DRB5 (100428228): LOW QUALITY PROTEIN: MHC class II antigen, Mamu-DRB5 [K06752]
  100428435: HLA class II histocompatibility antigen, DRB1-3 chain [K06752]
  MAMU-DMB (100429857): major histocompatibility complex, class II, DM beta precursor [K06752]
  106997902: DLA class II histocompatibility antigen, DR-1 beta chain-like isoform X1 [K06752]
  114669810: HLA class II histocompatibility antigen, DP alpha 1 chain [K06752]
  114675357: HLA class II histocompatibility antigen, DP beta 1 chain-like [K06752]
  MAMU-DRB1 (692100): major histocompatibility complex, class II, DR beta 1 precursor [K06752]
  MAMU-DQB1 (716823): major histocompatibility complex, class II, DQ beta 1 precursor [K06752]
  MAMU-DOB (717702): major histocompatibility complex, class II, DO beta precursor [K06752]
  MAMU-DMA (717870): major histocompatibility complex, class II, DM alpha precursor [K06752]
  MAMU-DOA (717947): major histocompatibility complex, class II, DO alpha precursor [K06752]
  MAMU-DPB (717969): major histocompatibility complex, class II, DP beta [K06752]
  MAMU-DPA (717992): major histocompatibility complex, class II, DP alpha [K06752]
  MAMU-DQA1 (720582): major histocompatibility complex, class II, DQ alpha 1 precursor [K06752]
  RORA (704014): nuclear receptor ROR-alpha isoform X2 [K08532]
  RORC (717052): nuclear receptor ROR-gamma isoform X1 [K08534]
  MAF (106995090): transcription factor Maf [K09035]
  TLR2 (574290): toll-like receptor 2 precursor [K10159]
  TLR4 (574360): toll-like receptor 4 precursor [K10160]
  FOXP3 (574303): forkhead box protein P3 [K10163]
  NOD2 (695542): nucleotide-binding oligomerization domain-containing protein 2 [K10165]
  TBX21 (694044): T-box transcription factor TBX21 [K10166]
  TLR5 (574328): toll-like receptor 5 precursor [K10168]
  710149: T cell receptor alpha chain V region [K10784]
  696306: T-cell receptor beta chain V region [K10785]
  697904: T-cell receptor beta chain V region [K10785]
  698785: T-cell receptor beta chain V region [K10785]
  703029: T-cell receptor beta chain V region [K10785]
  STAT1 (693650): signal transducer and activator of transcription 1-alpha/beta [K11220]
  STAT4 (693854): signal transducer and activator of transcription 4 isoform X2 [K11222]
  STAT6 (714159): signal transducer and activator of transcription 6 [K11225]
  TGFB1 (106992315): transforming growth factor beta-1 proprotein isoform X2 [K13375]
  TGFB2 (707540): transforming growth factor beta-2 precursor [K13376]
  TGFB3 (703239): transforming growth factor beta-3 precursor [K13377]
  GATA3 (713840): trans-acting T-cell-specific transcription factor GATA-3 isoform X1 [K17895]
  SMAD3 (711355): mothers against decapentaplegic homolog 3 [K23605]
